Organism: Oryza alta
Source: MapMan bin assignment (PLAZA 5.0)

Genes assigned to this bin (2):
- GWHGAZTO031858
- GWHGAZTO045854

MapMan bin: Protein homeostasis > ubiquitin-proteasome system > ubiquitin-fold protein deconjugation > RUB deconjugation > COP9 signalosome complex > component CSN5
Identifier: 19.2.3.3.1.5
Parent bin: Protein homeostasis > ubiquitin-proteasome system > ubiquitin-fold protein deconjugation > RUB deconjugation > COP9 signalosome complex
